A KEGG organism pathway
Organism: Thiomicrolovo zhangzhouensis (Prokaryotes > Bacteria > Campylobacterota > Thiomicrolovo)
Genes are placed on KEGG's reference pathway by orthology. The organism may not use every step.
Only part of this genome's gene assignments is listed here.

[Reaction sequence 1 (genes listed for only part of it)]
1. D-Glucose 1-phosphate => dTDP-glucose. Reaction R02328.
2. dTDP-glucose => dTDP-4-oxo-6-deoxy-D-glucose. dTDP-glucose <=> dTDP-4-oxo-6-deoxy-D-glucose + H2O (R06513, EC 4.2.1.46). Catalysed by dTDP-glucose 4,6-dehydratase: rfbB (WCX18_11555).
3. dTDP-4-oxo-6-deoxy-D-glucose => dTDP-4-dehydro-beta-L-rhamnose. Reaction R06514.
4. dTDP-4-dehydro-beta-L-rhamnose => dTDP-L-rhamnose. dTDP-L-rhamnose + NADP+ <=> dTDP-4-dehydro-beta-L-rhamnose + NADPH + H+ (R02777, EC 1.1.1.133). Catalysed by dTDP-4-dehydrorhamnose reductase: rfbD (WCX18_11560).

Name of this pathway: Polyketide sugar unit biosynthesis - Thiomicrolovo zhangzhouensis
KEGG pathway tzh00523
Class: Metabolism > Metabolism of terpenoids and polyketides

[Modules complete in this genome]
- dTDP-L-Rha biosynthesis, Glc-1P => dTDP-L-Rha (M00793)
